Betaine biosynthesis via choline pathway in Phytophthora fragariae

Class: Amine and polyamine biosynthesis. Proteins placed by automatic annotation (unreviewed entries).

Sub-pathway: betaine aldehyde from choline (cytochrome c reductase route)
Step 1 of 1: choline dehydrogenase (EC 1.1.99.1). Genes: PF005_g16261 (A0A6A4CZU6)
  choline + A = betaine aldehyde + AH2 [RHEA:17433]
